Oxidative phosphorylation in Cepphus grylle

Class: Energy metabolism. Proteins placed by automatic annotation (unreviewed entries).

Other members. Genes: Cox4i1 (CEPGRY_R00738, A0A7L3RMT1), Cox7b (CEPGRY_R14586, A0A7L3RXB8), Cox6a1 (CEPGRY_R05277, A0A7L3S187), Cox5a (CEPGRY_R07336, A0A7L3S8F9), Cox7c (CEPGRY_R11761, A0A7L3S9C9), Cox8a (CEPGRY_R03101, A0A7L3SEM3)
